Organism: Trochodendron aralioides
Source: MapMan bin assignment (PLAZA 5.0)

VAMP7-group component (14):
TAR362G0250, TAR365G0937, TAR369G0990, TAR374G0327, TAR375G0270, TAR383G0387, TAR623G0416, TAR623G0563, TAR625G0015, TAR633G0310, TAR633G2124, TAR636G1132, TAR636G2697, TAR636G3333

YKT6-group component (3):
TAR625G1383, TAR636G1686, TAR383G0058

SEC22-group component (3):
TAR383G0167, TAR626G1742, TAR629G2810

MapMan bin: Vesicle trafficking > post-Golgi trafficking > target membrane fusion > membrane fusion complexes > R-type SNARE longin components
Identifier: 22.3.5.1.5
Parent bin: Vesicle trafficking > post-Golgi trafficking > target membrane fusion > membrane fusion complexes
Child terms with annotated genes: Vesicle trafficking > post-Golgi trafficking > target membrane fusion > membrane fusion complexes > R-type SNARE longin components > VAMP7-group component (14); Vesicle trafficking > post-Golgi trafficking > target membrane fusion > membrane fusion complexes > R-type SNARE longin components > YKT6-group component (3); Vesicle trafficking > post-Golgi trafficking > target membrane fusion > membrane fusion complexes > R-type SNARE longin components > SEC22-group component (3)
